# LOC101501618 targets (part 2 of 2)

Organism: Cicer arietinum
Source: PlantRegMap
Method: promoter scan with the factor's binding motif, no further support

Genes with the motif in their promoter, continued:
LOC101492189, LOC101498750, LOC101493443, LOC101498479, LOC101511798, LOC101514072, LOC101499337, LOC101494057, LOC101503176, LOC101490881, LOC105852025, LOC105851046, LOC101498284, LOC101505385, LOC101513603, LOC101491683, LOC101508842, LOC101510083, LOC101502453, LOC101507450, LOC101505197, LOC101514922, LOC101502149, LOC105852319, LOC101508596,
LOC101503410, LOC101508986, LOC101496384, LOC101511481, LOC101504734, LOC101501956, LOC101503534, LOC101514243, LOC101510774, LOC101507961, LOC101488238, LOC101512955, LOC101492236, LOC101502216, LOC101496854, LOC105852358, LOC101488921, LOC101499855, LOC101499612, LOC105851315, LOC101497570, LOC101494661, LOC101500065, LOC101496383, LOC101510033,
LOC101511704, LOC101504079, LOC101495083, LOC101511300, LOC101505974, LOC101515244, LOC101496977, LOC101507484, LOC101488936, LOC101493018, LOC101500847, LOC101503804, LOC101506011, LOC101496510, LOC101511725, LOC101495873, LOC101506588, LOC101498954, LOC101496515, LOC101489158, LOC101494327, LOC101489181, LOC101497211, LOC101493768, LOC101513857,
TRNAR-UCU, LOC101500517, LOC101497683, LOC101495369, LOC101500193, LOC101511142, LOC101492136, LOC101508872, LOC101512529, LOC101509617, LOC101490770, LOC101506704, LOC101514213, LOC101513130, LOC101500843, LOC101489558, LOC101499651, LOC101490142, LOC101507764, LOC101498982, LOC101503379, LOC101495715, LOC105852532, LOC101498235, LOC101505786,
LOC101503458, LOC101493972, LOC101498078, LOC101496041, LOC101489852, LOC101512304, LOC101514618, LOC101492399, LOC105852548, LOC101491822, LOC101497489, LOC101503477, LOC101514105, LOC101491449, LOC101490368, LOC101488893, LOC101508588, LOC101489379, LOC101489777, LOC101499852, LOC101502114, LOC101496060, LOC101513220, LOC101502942, LOC105851710,
LOC101515050, LOC101497668, LOC101508549, LOC101511201, LOC101512395, LOC101491711, LOC101495827, LOC101492747, LOC101505273, LOC101505767, LOC101495334, LOC101513185, LOC101499079, LOC101489770, LOC101502926, LOC101493109, LOC101493569, LOC101509630, LOC101509588, LOC101512443, LOC101509179, LOC101510175, LOC101509351, LOC101494903, LOC101491188,
LOC101494686, LOC101507462, LOC101504973, LOC101515208, LOC101504058, LOC101506970, LOC101496532, LOC101514158, LOC101497727, LOC101513179, LOC105852180, LOC101506671, LOC101508813, LOC105851372, LOC101494270, LOC101512816, LOC101513335, LOC101508558, LOC101499985, LOC101488605, TRNAK-UUU, LOC101489679, LOC101506614, LOC101505848, LOC101515293,
LOC101499870, LOC105852265, LOC101501427, LOC101502361, LOC101512925, LOC101512320, LOC101511580, LOC101500922, LOC101489382, LOC101497929, LOC101496865, LOC101504527, LOC101510225, LOC101494831, LOC101506478, LOC101500793, LOC101494858, LOC101506781, LOC101501733, LOC101505448, LOC101491284, LOC101511405, LOC101499936, LOC101513184, LOC101507641,
LOC101499743, LOC101503737, LOC101503075, LOC101495633, LOC101496755, LOC101505092, LOC101515786, LOC101510302, LOC101509219, LOC101504980, LOC101515772, LOC101490083, LOC105852529, LOC101489055, LOC101513210, LOC101499827, LOC105852198, LOC101515118, LOC101498458, LOC101501624, LOC101499233, LOC101512521, LOC101502079, LOC101499446, LOC101499461,
LOC101493642, LOC101513718, LOC101498429, trnS-GCU, LOC101506546, LOC101514128, LOC101498399, LOC101513072, LOC101494416, LOC101494545, LOC101514017, LOC101515382, LOC101488602, LOC101499430, LOC101507695, LOC101499627, LOC101507681, LOC101507987, LOC101488804, LOC101496849, LOC101497401, LOC101497245, LOC101515661, LOC101493759, LOC101504074,
LOC101490703, LOC101510172, LOC101515402, LOC101498438, LOC101500246, LOC101489270, LOC101495268, LOC101510102, LOC101509670, LOC101504785, LOC101504111, LOC101504692, LOC101492133, LOC101502929, LOC101494262, LOC101506991, LOC101497886, LOC101505523, LOC105851565, LOC101508458, LOC101495290, LOC101491112, LOC101500060, LOC101514410, LOC101503927,
LOC101497556, LOC101509356, LOC101489279, LOC101515511, LOC101512505, LOC101490037, LOC101488657, LOC101514870, LOC101508500, LOC101503547, LOC101491196, LOC101502451, LOC101515395, LOC101496198, LOC101496371, LOC101505560, LOC101497983, LOC101497065, LOC101500878, LOC101513505, LOC101514819, LOC101508307, rps8, LOC105852997, LOC101512349,
LOC101512436, LOC101511104, LOC101509024, LOC101488730, LOC101512748, LOC101509330, LOC101510986, LOC101490162, LOC101515590, LOC101490934, LOC101493328, LOC101498501, LOC101488909, LOC101499088, LOC101496113, LOC101489659, LOC101489967, LOC101490471, LOC101488380, LOC101504683, LOC101490504, LOC101488624, LOC101507402, LOC101511325, LOC101508489,
LOC101494470, LOC101496889, LOC101496340, LOC101494734, LOC101488500, LOC101514985, LOC101502291, LOC101490088, LOC101511991, LOC101505903, LOC101502469, LOC101498197, LOC101510096, LOC101493150, LOC101507367, LOC101510170, LOC101491329, LOC101493601, LOC101504928, LOC101497319, LOC101503055, LOC101494593, LOC101490045, LOC101498958, LOC101515432,
LOC101506067, LOC101492597, LOC101504279, LOC101509295, LOC101502235, LOC101498108, LOC101488931, LOC101493740, LOC101501508, LOC101499035, LOC101509348, LOC101512840, LOC101497915, LOC101509281, LOC101499611, LOC101512473, LOC101494696, LOC101504842, LOC101490124, LOC101494265, LOC101496287, LOC101496792, LOC101489346, LOC101503159, LOC101488421,
LOC101501750, LOC101507580, LOC105852290, LOC101503540, LOC101508817, LOC101510840, LOC101503370, LOC101510512, NAC1, LOC101500280, LOC101495108, LOC101511531, LOC101513489, LOC101490217, LOC101499391, LOC101491666, LOC101492826, LOC101509086, LOC105852264, LOC101513276, LOC101507016, LOC101503211, LOC101498843, LOC101507482, LOC105851708,
LOC101512944, TRNAV-AAC, LOC101514203, TRNAS-GCU, LOC101507793, LOC101501551, LOC101507101, LOC101491707, LOC101505949, LOC101493753, LOC101489736, LOC101505362, LOC101495963, LOC101506528, LOC101506321, LOC101506128, LOC101488533, LOC101505139, LOC101494561, LOC101507120, LOC101511192, LOC101513628, LOC101501597, LOC101510741, LOC101498275,
LOC101510154, LOC101513678, LOC101490737, LOC101507896, LOC101512390, LOC101509602, LOC101509787, LOC101510852, LOC101492795, LOC101497410, LOC101492434, LOC101492691, LOC101492781, LOC101504052, LOC105851735, LOC101495809, LOC101512563, LOC101505737, LOC101513284, LOC101515670, LOC101500052, LOC101512933, LOC101513484, LOC101497541, LOC101490226,
LOC101489885, LOC101490341, LOC105852411, LOC101507791, LOC101502949, LOC101510401, LOC101492549, LOC101493993, LOC101492532, LOC101497459, LOC101494544, LOC101502094, LOC101496913, LOC101507103, LOC101501771, LOC101505630, LOC101500398, LOC101499021, LOC101492166, LOC101491813, LOC101500310, LOC101489326, LOC101493612, LOC101505215, LOC101511111,
LOC101492546, LOC101491100, LOC101511697, LOC101512804, LOC101490343, LOC101505745, LOC101506616, LOC101495692, LOC101492108, LOC101506842, LOC101508896, LOC101494428, LOC101511984, LOC101496236, LOC101503816, LOC101498165, LOC101495496, LOC105852405, LOC101512338, LOC101510761, LOC101495230, LOC101498314, LOC101514172, LOC101503346, LOC101512303,
LOC101496385, LOC101500989, LOC101500170, LOC101492718, LOC101501079, LOC101491587, LOC101508293, LOC101491765, LOC101497624, LOC101492611, LOC105852660, LOC101499698, LOC101509196, LOC101509146, LOC101494338, LOC101490544, LOC101509934, LOC101495016, LOC101504116, LOC101500775, LOC101512389, LOC101502921, LOC105851159, LOC101495303, LOC101496367,
LOC101513362, LOC101501864, LOC101514092, LOC101495999, LOC101515291, LOC101510169, LOC101510436, LOC101493085, LOC101489295, LOC101493225, LOC101493648, LOC101493429, LOC101514483, LOC101496780, LOC101500896, LOC101515054, LOC101513096, LOC101506004, LOC101500525, LOC101498579, LOC101497682, LOC101502549, TRNAF-GAA, LOC101489760, LOC101504252,
LOC101491285, LOC101514356, LOC101514826, LOC101515716, LOC101501778, LOC101500127, LOC101494597, LOC101505333, LOC101506074, LOC101496164, LOC101492326, LOC101506574, LOC105851610, LOC101509677, LOC101506770, LOC101500964, LOC101506048, LOC101510105, LOC101499282, LOC101508957, LOC101508648, LOC101501210, LOC101492343, LOC101512396, LOC101503166,
LOC101515285, LOC101497396, LOC101505559, LOC101509906, LOC101509424, LOC105853132, LOC101506657, LOC101508021, LOC101497234, LOC101489345, LOC101496372, LOC101514145, LOC101497507, LOC101503186, LOC101507270, UGT74X1, LOC105851816, LOC101491958, LOC101510050, LOC101490747, LOC101490380, LOC105851875, LOC101494897, LOC101499226, LOC101507623,
LOC101489245, LOC101506192, LOC101510576, LOC101515104, LOC101490630, LOC101489458, LOC101504892, LOC101502794, LOC101508706, LOC101514504, LOC101504838, LOC101493039, LOC101504345, LOC105851555, LOC105852211, LOC105853097, LOC101514012, LOC101510926, LOC101488381, LOC101498561, LOC101505258, LOC105851608, LOC101510510, LOC101511625, LOC101501245,
LOC105851385, LOC105852237, LOC101489999, LOC101493488, LOC105851800, LOC101495200, LOC101497884, LOC101502175, LOC101498189, LOC105851594, LOC101498532, LOC101500860, LOC101488709, LOC101489092, LOC101505294, LOC101512574, LOC101490054, LOC101494820, LOC101493176, LOC101498720, LOC105851259, LOC101505424, LOC101498290, LOC101500498, LOC101508730,
LOC101489253, LOC101508760, LOC101502824, LOC101508626, LOC101504900, LOC101507849, LOC101502418, LOC101494508, LOC105851997, LOC101501870, LOC101508285, LOC101498513, LOC101503416, LOC101489447, LOC101497868, LOC101500780, LOC101500656, LOC101498134, LOC101501219, LOC101496569, LOC101502073, LOC101500454, LOC101497337, LOC101492825, LOC101514124,
LOC101514273, LOC101507353, LOC101494427, LOC101511204, LOC105851576, LOC101493445, LOC101488628, LOC101509090, LOC101495608, LOC101493595, LOC101503175, LOC101510382, LOC101506202, LOC101515774, LOC101492033, LOC101494694, LOC101497618, LOC101490989, LOC101503621, LOC105852933, LOC101490978, LOC105853129, LOC105852459, LOC101499029, LOC101512308,
LOC101494492, LOC101492529, LOC101506699, LOC101499054, LOC101488925, LOC101506416, LOC101494044, LOC101504630, LOC101500284, LOC105852871, LOC101502477, LOC101500199, LOC101499910, LOC101511706, LOC101490199, LOC101502851, LOC101505123, LOC105851425, LOC101510723, LOC101509651, LOC101501243, LOC101489030, LOC101511653, LOC101496306, LOC101512186,
LOC101515163, LOC101509890, LOC101500560, LOC101497790, TRNAE-UUC, LOC101515729, LOC101494290, LOC101505824, LOC101505401, LOC101514501, LOC101496088, LOC101504711, LOC101491319, LOC101510903, LOC101507201, LOC101513800, LOC101490251, LOC101512371, LOC101497788, LOC101488671, LOC101494397, LOC101499693, LOC101509029, UGT93A5, LOC101497840,
LOC101502136, LOC101490073, LOC101504076, LOC101496680, LOC101496492, LOC101515062, LOC101513933, LOC101498107, LOC101493705, LOC101494386, LOC101512950, LOC101492945, LOC101514136, TRNAS-UGA, LOC101500147, LOC101507572, LOC101494618, LOC101509554, LOC101507231, LOC101513110, LOC101515350, LOC101508439, LOC101510712, LOC101509947, LOC101492923,
LOC101493636, LOC101490593, LOC101511174, LOC101498362, LOC101502420, LOC101489125, LOC101494732, LOC101512502, LOC101508615, LOC101514636, LOC101506170, LOC101513977, LOC101498126, LOC101510412, LOC101506025, LOC101512274, LOC101507457, LOC101503078, LOC101498387, LOC101510719, LOC101498654, LOC101500722, LOC101502347, LOC101511673, LOC101495868,
LOC101504993, LOC105851655, LOC101488978, LOC101503212, LOC105852680, LOC101497106, LOC101503935, LOC101511971, LOC101509756, LOC101489752, LOC101492655, LOC101505689, LOC101499105, LOC101499877, LOC101488604, LOC101505304, LOC101497899, LOC101504591, LOC101506029, LOC101505058, LOC101496685, LOC101514523, LOC101502250, LOC101494665, LOC101490456,
LOC101500646, LOC105852577, LOC101490799, LOC101491420, LOC101500730, LOC101509534, LOC101490112, LOC101509325, LOC101497969, LOC101505166, LOC101502486, LOC101509387, LOC101510177, LOC101510428, LOC101493587, LOC101514736, LOC101508132, LOC101500314, LOC101492359, LOC101501899, LOC101514388, LOC101489710, LOC101512669, LOC101510381, LOC101510933,
LOC101500685, LOC101505404, LOC101512789, LOC101492285, LOC101498221, LOC101495671, LOC101501412, LOC101510834, LOC101498912, LOC101490566, LOC101497856, LOC101514289, LOC101500740, LOC101509503, LOC101496151, LOC101506750, LOC101498969, LOC101506325, LOC101498549, LOC101507900, LOC101490925, LOC101494601, LOC101504564, LOC101502707, LOC101488949,
LOC101502211, LOC101504655, LOC101488699, LOC101509509, LOC101510538, LOC101498631, LOC101490131, LOC101498534, LOC101489614, LOC101488754, LOC101505306, LOC101500536, LOC101496331, LOC101490309, LOC101489602, LOC101492210, LOC101514271, LOC101491477, LOC101512100, LOC101508410, LOC101494161, LOC101496961, LOC101491097, LOC101502313, LOC101490402,
psbM, LOC101490109, LOC101513492, LOC101504940, LOC101499552, LOC101502231, LOC101508635, LOC101493332, LOC101492777, LOC101498746, LOC105852306, LOC101505277, LOC101493393, LOC101493617, LOC101491554, LOC105851417, LOC101511502, LOC101499536, LOC101507278, LOC101508720, LOC101500859, LOC101510045, LOC101496806, LOC101495109, LOC101492593,
LOC101502240, LOC101512906, LOC101499112, LOC101499240, LOC101497512, LOC101501286, LOC101503619, LOC101514383, LOC101495330, LOC101506440, LOC101489256, LOC101495753, LOC101504810, LOC101505283, LOC101508675, LOC101508580, LOC101503019, LOC101496845, LOC101500835, LOC101509989, LOC101502712, LOC101513071, LOC101500389, LOC101498237, LOC101491949,
LOC101505845, LOC101491038, LOC105852718, LOC101496600, LOC101502257, LOC101508359, LOC101507517, LOC101491448, LOC101503694, LOC101488465, LOC101488645, trnH-GUG, LOC101503763, LOC101501181, LOC101488330, LOC101493093, LOC101496204, LOC101506298, LOC101492089, LOC101492758, LOC101494225, LOC101493027, LOC101496997, LOC101502924, LOC101514239,
LOC101509365, LOC101501331, LOC101500374, LOC101496128, LOC101514647, LOC101506611, LOC101494846, TRNAA-AGC, LOC101489170, LOC101511423, LOC101490775, LOC101496412, LOC101510492, LOC101503882, LOC101503843, LOC101511873, LOC105852194, LOC101502035, LOC105851515, LOC101500747, LOC101504631, LOC101489696, LOC101493138, LOC101512940, LOC101506635,
LOC101505503, LOC101490929, LOC101494359, LOC101493870, LOC101504689, LOC101502003, LOC101495079, LOC101509401, LOC101514551, LOC101500367, LOC101505772, LOC101498691, LOC105851669, LOC101495947, LOC101493813, LOC101504381, LOC101509050, LOC101509410, LOC101491174, LOC101503702, LOC105853004, LOC101497091, UGT84F3, LOC101508928, UGT78K3,
LOC101512854, LOC101502481, LOC101498254, LOC101505506, LOC101497442, LOC101513231, LOC101510679, LOC101500580, LOC101502089, LOC101491233, LOC101510919, LOC101501290, LOC101502482, LOC101489127, LOC101514338, LOC101494766, LOC101496821, LOC101500251, LOC101497888, LOC101503995, LOC101511009, LOC101502008, LOC101489631, LOC101496162, LOC101498508,
LOC101508506, LOC101498833, LOC101501968, LOC101509141, LOC101514412, LOC101515679, LOC101490301, LOC101496548, LOC101493233, LOC101492968, LOC105852197, LOC101503976, LOC101502656, LOC101488244, LOC101492284, LOC101495564, LOC101505952, LOC101491548, LOC101514938, LOC101514744, LOC101507608, LOC101506697, LOC101501474, LOC101496681, LOC101498728,
LOC101507272, LOC101488984, LOC101503100, LOC101500614, LOC101515098, LOC101515327, LOC101496230, LOC101492138, LOC101497920, LOC101492262, LOC101504684, LOC101490348, LOC101508541, LOC101501348, LOC101503321, LOC101506575, LOC101514549, LOC105852567, LOC101494009, LOC101488957, LOC101506643, LOC101507178, LOC101494083, LOC101512427, LOC101491178,
LOC101507318, LOC101497523, LOC101509839, LOC101513578, LOC101495074, LOC101505098, LOC101508027, LOC101508016, LOC101490952, LOC101513560, LOC101505015, LOC101491320, LOC101490600, LOC101511495, LOC101508009, LOC101505861, LOC101492715, LOC101507640, LOC101511414, LOC101494123, LOC101508976, LOC101492296, LOC101488227, LOC101504113, LOC101499312,
LOC101492784, LOC101502074, LOC101509045, LOC101506433, LOC101505326, LOC101505715, LOC101512913, LOC101496728, LOC101492925, LOC101493475, LOC101511099, LOC101506617, LOC101514363, LOC101510615, LOC101504687, LOC101512054, LOC101505041, LOC101493794, LOC101498844, LOC101514018, LOC105851322, LOC101499820, LOC101506897, LOC101509552, LOC101494429,
LOC101515773, LOC101494595, LOC101511051, LOC101509798, LOC101495428, LOC101500211, LOC101503608, LOC101497828, LOC101501326, LOC101499624, LOC101511789, LOC101512995, LOC101491053, LOC101499107, LOC101488443, LOC101503041, LOC101505254, LOC105852425, LOC101514914, LOC101506922, LOC101490359, LOC101495695, LOC101499514, LOC101511795, LOC101511126,
LOC101513811, LOC101494202, LOC101492355, LOC101514419, LOC101495317, LOC101515612, LOC101493042, LOC101500768, LOC101496519, LOC101495895, LOC101510787, LOC101511974, LOC101510495, LOC101489338, LOC101502982, LOC101509468, LOC101497296, LOC101500708, LOC105851421, LOC101491837, LOC101490626, LOC101511417, LOC101498002, LOC101488968, LOC101488328,
LOC101506864, LOC101511028, LOC101510059, LOC105852137, LOC101489364, LOC101498420, LOC101512018, LOC101495174, LOC101497185, LOC101511887, LOC105851401, LOC101488517, LOC101502553, LOC101503178, LOC101493310, LOC101506357, LOC101501046, LOC101508967, LOC101490118, LOC101499907, LOC101513557, LOC101494727, LOC101496674, LOC101508836, LOC101502528,
LOC101513554, LOC101491783, LOC101492384, LOC101501891, LOC101500268, LOC101513630, LOC101514495, LOC101503109, LOC101512077, LOC101495280, LOC101490557, LOC101505027, LOC101505257, LOC101503261, LOC101500054, LOC101515671, LOC101508138, LOC101501972, LOC101491944, LOC101502624, LOC101514740, LOC101512405, LOC101499909, LOC101510827, LOC101513792,
LOC101497009, LOC101492626, TRNAL-UAG, LOC101510528, LOC101502823, LOC101502567, rps12, TRNAT-AGU, LOC101493227, LOC101497871, LOC101491521, LOC101513660, LOC101504660, LOC105852694, LOC101508572, LOC101502448, LOC101514608, LOC101515059, LOC101495566, LOC101494119, LOC101512238, LOC105851794, LOC101506885, LOC101490256, LOC101488547,
LOC101490644, LOC101509425, LOC101514297, LOC101513958, LOC101510819, LOC101514084, LOC101500619, LOC101491602, LOC105852831, LOC101493526, LOC101514540, LOC101494567, LOC101500074, LOC101497004, LOC101497516, LOC101513136, LOC101507195, LOC101498991, LOC101493276, LOC101502817, LOC101501174, LOC105851157, LOC101510806, LOC101512098, LOC101514353,
LOC101501119, LOC101506158, LOC101515639, LOC101509238, LOC105851645, LOC101488898, LOC101515586, LOC101491664, LOC101489249, LOC101504659, LOC101493001, LOC101504946, LOC101514709, LOC101512601, LOC101509775, LOC101499718, LOC101512694, LOC101506499, LOC101496238, LOC101488475, LOC101512364, LOC101509818, LOC101512480, LOC101492991, LOC101494925,
LOC101513886, LOC101514127, LOC101493868, LOC101495860, LOC101505047, LOC101505965, LOC101502158, LOC101499168, LOC101508563, LOC101500473, LOC101503603, LOC101504613, LOC101498903, LOC101503806, LOC101490350, LOC101507394, LOC101499243, LOC101495011, LOC101501356, LOC101488234, LOC101497782, LOC101497465, LOC101488233, LOC101500492, LOC101508931,
LOC101495701, LOC105852397, LOC101506983, LOC101494559, LOC101508778, LOC101491107, LOC101504242, LOC101498488, LOC101492265, LOC101500829, LOC101508105, LOC101515057, LOC101503285, LOC101508937, LOC101493634, LOC101493213, LOC101506932, LOC101488531, LOC101488290, LOC101495048, LOC101489531, LOC101515171, LOC101496852, LOC101498280, LOC101499762,
LOC101505207, LOC101507212, LOC101513824, LOC101495519, LOC101495952, LOC101515508, LOC101507114, LOC101498450, LOC101502356, LOC101502895, LOC101512916, LOC101499711, LOC101488223, LOC101513768, LOC101511384, LOC101503732, LOC101494514, LOC101513246, LOC101509776, LOC101503894, LOC101501141, LOC101506133, LOC101502134, LOC101488314, LOC101498529,
LOC101491583, LOC101490332, rpl33, LOC101488454, LOC101489842, LOC101502990, LOC101512114, LOC101506069, LOC101508709, LOC101498183, LOC101508556, LOC101497906, LOC101509379, LOC101492813, LOC101513914, LOC101503440, LOC101502110, LOC101501626, LOC101515476, LOC101499594, LOC101499894, LOC101497310, LOC101501242, LOC101494712, LOC101514259,
LOC101491736, LOC101499633, LOC101497236, LOC101501322, LOC101490121, LOC101493608, LOC101504673, LOC101504462, LOC101497928, TRNAP-CGG, LOC101493237, LOC105851060, LOC101505359, LOC101509706, LOC101497452, LOC101493914, LOC101500451, LOC101500887, LOC105852378, LOC101508166, LOC105851770, LOC101506292, LOC101499336, LOC101489877, LOC101496246,
LOC101494881, LOC101492836, LOC101513526, LOC101509308, LOC101496882, LOC101495560, LOC101507134, LOC101503739, LOC101496652, LOC101502770, LOC101504165, LOC101505821, LOC101496489, LOC101499721, LOC101510241, LOC101510182, LOC101507663, LOC101488629, LOC101501797, LOC101493578, LOC101511377, LOC101503673, LOC101497457, LOC101495145, LOC101510640,
LOC101499813, LOC101491484, LOC101513235, LOC101503556, LOC105851215, LOC101499269, LOC101510558, LOC101494812, LOC101492256, 275, LOC101504784, LOC101490219, LOC101494013, LOC101512034, LOC101497851, LOC101491747, LOC101511747, LOC101508247, LOC101500338, LOC101503472, LOC101502183, LOC101507967, LOC101490945, LOC101507812, LOC101490550,
LOC101496228, LOC101501775, LOC101491147, LOC101501897, LOC101500598, LOC101492944, LOC101494918, LOC101503777, LOC101493399, LOC101508911, LOC101511106, LOC101490349, LOC101505502, LOC101501933, LOC101504677, LOC101494468, LOC101498337, LOC101509467, LOC101496739, LOC101497606, LOC101502818, LOC101515295, LOC101493472, LOC101491804, LOC101489001,
LOC105852266, LOC101503916, LOC101505382, LOC101504862, LOC101501588, LOC101506816, LOC101495936, LOC101502140, LOC101488636, LOC101507198, LOC101514771, LOC101497377, LOC101502650, LOC101490470, LOC101495964, LOC101509142, LOC101511025, LOC101509704, LOC101513427, LOC101504227, LOC101491311, LOC101513263, LOC101505233, LOC101508085, LOC101493647,
LOC101500381, LOC101506230, LOC101491422, LOC101509310, LOC101515397, LOC101498413, LOC101503606, LOC101508376, LOC101510259, LOC101511245, LOC101500763, LOC101506795, LOC101509547, LOC101508160, LOC101495990, LOC101499138, LOC101490407, LOC101514044, LOC101496333, LOC105851851, LOC101509158, LOC101491600, LOC101507790, LOC101514721, LOC101504623,
LOC101494328, LOC101508535, LOC101508824, LOC101494171, LOC101489629, LOC101503845, LOC105852975, LOC101492079, LOC101509855, LOC101501790, LOC101496278, LOC101509758, LOC101495631, LOC101493476, LOC101515630, LOC101489221, LOC101495757, LOC101489901, LOC101506449, LOC101491457, LOC101498018, LOC101514182, LOC105852424, LOC101513535, LOC101495415,
LOC101494274, LOC101492046, LOC101494905, LOC101495367, LOC101500664, LOC101511216, LOC101508963, LOC101506220, LOC101505803, LOC101511273, LOC101504033, TRNAC-GCA, LOC101499087, LOC101508152, LOC101497087, LOC101513371, LOC101493344, LOC101511674, LOC105851172, LOC101492227, LOC101511556, LOC101510322, LOC101514537, LOC101490469, LOC101490060,
LOC101515099, LOC101508835, LOC101490063, LOC101496846, LOC101510745, LOC101498916, LOC101492367, LOC101509813, LOC101503653, LOC101491407, LOC101492239, LOC101495381, LOC101491246, LOC101489386, LOC101488922, LOC101490815, LOC101499051, LOC101497743, LOC101507744, LOC101501823, LOC101503438, LOC101515236, LOC101506349, LOC101515715, LOC101509805,
LOC101511048, LOC101501204, LOC101507635, LOC101492387, LOC101506900, LOC101514941, LOC101497579, LOC101494886, LOC101490139, LOC101495401, LOC101513410, LOC101508689, LOC101488406, LOC101512127, LOC101511042, LOC101496853, LOC101513745, LOC101500289, LOC101509197, LOC101515666, LOC101505147, LOC101505175, LOC101510160, LOC101493208, LOC101508184,
LOC101499845, LOC101489008, LOC101514525, LOC101508190, LOC101506551, LOC101491680, LOC101493474, LOC101494496, LOC101504787, LOC101488773, LOC101510546, LOC101495220, LOC101508722, LOC101509627, LOC101511714, LOC101489228, LOC101489473, LOC101500295, LOC101488538, LOC101494946, LOC105853041, LOC101501604, LOC101507750, LOC101501389, LOC101495844,
LOC101491031, LOC101490828, LOC101501089, LOC101513226, LOC101506857, LOC101509094, LOC101497968, LOC101497640, LOC101496091, LOC101512643, LOC101501980, LOC101509122, LOC101502848, LOC101503468, LOC101504480, LOC101500535, LOC101499812, LOC101492250, LOC101493032, LOC101506672, LOC101504054, MPK1, LOC101504406, LOC101488817, LOC101512544,
LOC101507376, LOC101508886, LOC101510772, LOC101488805, LOC101507780, LOC101490393, LOC101490021, LOC101510341, LOC101509460, LOC101508429, LOC101508472, LOC101496523, LOC101497210, LOC101507855, LOC101503667, LOC101514343, LOC101515631, LOC101502781, LOC101498623, LOC101511153, LOC101493996, LOC101489797, LOC101499015, LOC101497880, LOC101489383,
LOC101510992, LOC101500431, LOC101502266, LOC101506610, LOC101506826, LOC105851485, LOC101513176, LOC101513633, LOC101490992, LOC101509458, LOC101488576, LOC101491648, LOC101503415, LOC101510962, LOC101497267, LOC101503429, LOC101503909, LOC101502233, LOC101493678, LOC105852949, LOC101511925, LOC101511993, LOC101490582, LOC105851272, LOC101508518,
LOC101491382, LOC101509042, LOC101495418, LOC101502546, LOC101508698, LOC101489887, LOC105852948, LOC101504386, LOC101497444, LOC101496688, LOC101490418, LOC101502327, LOC101505145, LOC101509259, LOC101495793, LOC101490651, LOC101506811, LOC101497755, LOC101506712, LOC101502811, LOC101505275, LOC101489376, LOC101503988, LOC101507185, LOC101511956,
LOC101507336, LOC101499966, LOC101495828, LOC101497691, LOC101515048, LOC101514931, LOC101497616, LOC101511958, LOC101502785, LOC101500816, LOC101494388, LOC101503357, LOC101515580, LOC101502786, LOC101513267, LOC101492237, LOC101503663, LOC105851490, LOC101492118, LOC101497206, LOC101504622, LOC101512848, LOC101509368, LOC101515066, LOC101511907,
LOC101496057, LOC101514497, LOC105852059, LOC101504306, LOC101489130, LOC101506241, LOC101505685, LOC101488544, LOC101505321, LOC101502837, TRNAV-CAC, LOC101509927, LOC101495756, LOC101502307, UGT78G2, LOC101505765, LOC101507033, LOC101497132, LOC101500543, LOC101514141, LOC101508745, LOC101498713, LOC101510869, LOC101490297, LOC101503604,
LOC101508553, LOC101505376, LOC101489474, LOC101501241, LOC101493244, LOC101488298, LOC101496901, LOC101492204, LOC101513953, LOC101511688, LOC101494951, LOC101495651, LOC101493859, LOC101511508, LOC105852884, LOC101497765, LOC101507515, LOC101506752, LOC101506500, LOC101510397, LOC101488846, LOC101495931, LOC101514040, LOC101510545, LOC101501090,
LOC101493185, LOC101492055, LOC101490208, LOC101505040, LOC101491430, LOC101510726, LOC101489081, LOC101511087, LOC101491693, LOC101493594, LOC101511427, LOC101489868, LOC101495645, LOC101505131, LOC101511932, LOC101511610, LOC101494238, LOC101507214, LOC101497795, LOC101491678, LOC101499447, LOC101513973, LOC101510404, LOC101503849, LOC101491004,
LOC101511122, LOC101497347, LOC101489971, LOC101493026, LOC101494017, NAC3, LOC101505035, LOC101501432, LOC101496571, LOC101494304, LOC101488468, LOC101508766, LOC101496396, LOC101488934, LOC101502608, LOC101491972, LOC101505482, LOC101498829, LOC101499098, LOC101505723, LOC101512635, LOC101498491, LOC101515455, LOC101512492, LOC101502048,
LOC101504068, LOC101510424, LOC101489756, LOC105852187, LOC101492565, LOC101500532, LOC101500339, LOC101502487, LOC101502242, LOC101511219, LOC101509214, LOC101500925, LOC101492630, LOC101512343, LOC101512200, LOC101507387, LOC101497890, LOC101504507, LOC101509378, LOC101514361, LOC101512887, LOC101489535, LOC101515183, LOC101492448, LOC101510104,
LOC101511807, LOC101515407, LOC101508065, LOC101507986, LOC101502312, LOC101498016, LOC101493223, LOC101511816, LOC101515689, LOC101497506, LOC101490667, LOC101490337, LOC101500140, LOC101504510, LOC101490134, LOC101507846, LOC101488284, LOC101503044, LOC101503740, LOC101492548, LOC101495240, LOC101493552, LOC101509412, LOC101508116, LOC101515744,
LOC101508658, LOC101491008, LOC101492683, LOC101495597, LOC101490426, LOC101492337, LOC101505696, LOC101505192, LOC101497039, LOC101498343, LOC101508391, LOC101511337, LOC105851581, LOC101493009, LOC101494217, UGT91H7, LOC101495974, LOC105851643, LOC101505418, LOC101500220, LOC101503058, LOC101491744, LOC105851176, LOC101499198, LOC101498505,
LOC101488642, LOC101488525, LOC101493884, LOC101514965, LOC101499662, LOC101497867, LOC101510984, LOC101508205, LOC101509254, LOC101510244, LOC101489143, LOC101511023, LOC101489491, LOC101489067, LOC101503128, LOC101499696, LOC101493415, LOC101504846, LOC101510767

Product: dof zinc finger protein DOF3.6-like
